Organism: Setaria italica
Source: MapMan bin assignment (PLAZA 5.0)

Genes assigned to this bin (1):
- Seita.5G334700

MapMan bin: RNA processing > mRNA silencing > transacting siRNA pathway > DRB4-DRB7.1 dsRNA-binding regulator complex > component DRB4
Identifier: 16.9.1.4.1
Parent bin: RNA processing > mRNA silencing > transacting siRNA pathway > DRB4-DRB7.1 dsRNA-binding regulator complex
